# Novobiocin biosynthesis - Paenibacillus nitricinens
KEGG pathway pnj00401
Organism: Paenibacillus nitricinens (Prokaryotes > Bacteria > Bacilli > Paenibacillus)
Projected from a reference pathway through KEGG orthologs, so not all of it need apply to this organism.
Only part of this genome's gene assignments is listed here.
Class: Metabolism > Biosynthesis of other secondary metabolites

Reactions:
  L-Tyrosine <=> 3-(4-Hydroxyphenyl)pyruvate. L-Tyrosine + 2-Oxoglutarate <=> 3-(4-Hydroxyphenyl)pyruvate + L-Glutamate (R00734, EC 2.6.1.9). Catalysed by histidinol-phosphate aminotransferase: hisC (ACN6KS_20400).
